Organism: Corchorus capsularis

Inferred computationally, by protein orthology, from the curated rice pathway; names of forms and residue numbers follow that pathway's proteins.

Steps (the source gives no order; links and order are inferred where one step's product is used by another):

1. transport of OsEGT2 from cytosol to nucleus
CCACVL1_12482 [cytosol] → CCACVL1_12482 [nucleoplasm]
Followed by: step 2, step 3, step 4

2. Interaction between OsEGT2 and OsHMT
CCACVL1_12482 + CCACVL1_24046 → OsEGT2-OsHMT
Location: nucleoplasm
Where:
  OsEGT2-OsHMT = complex of CCACVL1_12482

3. Interaction between OsEGT2 and OsGXM
CCACVL1_12482 + CCACVL1_03480 → OsEGT2-OsGXM
Location: nucleoplasm
Where:
  OsEGT2-OsGXM = complex of CCACVL1_12482, CCACVL1_03480

4. Oligomerization of OsEGT2
8 CCACVL1_12482 → EGT2TF complex
Location: nucleoplasm
Where:
  EGT2TF complex = complex of 8 CCACVL1_12482

5. Expression of OsDrAp2
Outputs: CCACVL1_05127
Location: nucleoplasm

6. phosphorylation of OsEGT2
CCACVL1_12482 + ATP → ADP + phospho-CCACVL1_12482 + H+
Location: cytosol
Catalyst: CPK3 (CCACVL1_10456) [plasma membrane], obsolete calcium-dependent protein kinase activity
Where:
  phospho-CCACVL1_12482: with O-phospho-L-serine

7. Expression of OsEGT1
Outputs: OsEGT1 (CCACVL1_08928)
Location: nucleoplasm

Participating genes (sub-pathways included) (17): CCACVL1_03480, CCACVL1_04695, CCACVL1_05127, CCACVL1_05822, CCACVL1_08928, CCACVL1_09506, CCACVL1_10456, CCACVL1_10842, CCACVL1_12482, CCACVL1_13537, CCACVL1_14654, CCACVL1_16139, CCACVL1_16665, CCACVL1_20454, CCACVL1_20773, CCACVL1_22361, CCACVL1_24046
Oryza sativa Japonica Group genes: CPK13, CPK5, RBOHE, RBOHF

Pathway: Root angle formation: elongation and curvature response
Plant Reactome R-CCP-9916190; GO: gravitropism (GO:0009630)

Parent pathway: Root gravitropism
Child pathways:
- Reactive oxygen species (ROS) homeostasis